Organism: Rattus norvegicus (translated from human by orthology)

Regulation collected from pathway and interaction resources:
1. A0A0G2JSI8 regulates transcription of [this gene product] [HTRIdb; PMID 20610535]

Target: A6IXF9
Identifier: A6IXF9